Polyketide sugar unit biosynthesis - Kribbella soli
KEGG pathway ksl00523
Organism: Kribbella soli (Prokaryotes > Bacteria > Actinomycetota > Kribbella)
The steps and any description are KEGG's general ones. This genome's genes are matched to them by orthology.
Class: Metabolism > Metabolism of terpenoids and polyketides

## Reactions
dTDP-6-deoxy-beta-L-talose <=> dTDP-L-rhamnose (R10279, EC 5.1.3.25). Catalysed by dTDP-L-rhamnose 4-epimerase: OG809_37770.
